EMBL GEMs Streptomyces pathocidini NRRL B 24287: Purine and Pyrimidine Biosynthesis
Organism: Streptomyces pathocidini NRRL B 24287
20 reactions and 23 genes.
The model file names no subsystems; reactions are grouped by the subsystem or pathway that their identifiers have in BiGG, VMH, KEGG or MetaCyc, so a group may be only a fragment of its pathway.

- L-Aspartate + GTP + IMP → N6-(1,2-Dicarboxyethyl)-AMP + GDP + 2 H+ + Phosphate in the cytosol. Adenylosuccinate synthase (EC 6.3.4.4), encoded by WP_055470322.1.
- N6-(1,2-Dicarboxyethyl)-AMP ⇌ AMP + Fumarate in the cytosol. Adenylsuccinate lyase (EC 4.3.2.2), encoded by WP_055474039.1.
- (S)-2-[5-Amino-1-(5-phospho-D-ribosyl)imidazole-4-carboxamido]succinate ⇌ 5-Amino-1-(5-Phospho-D-ribosyl)imidazole-4-carboxamide + Fumarate in the cytosol. Adenylosuccinate lyase (EC 4.3.2.2), encoded by WP_055474039.1.
- 10-Formyltetrahydrofolate + 5-Amino-1-(5-Phospho-D-ribosyl)imidazole-4-carboxamide ⇌ 5-Formamido-1-(5-phospho-D-ribosyl)imidazole-4-carboxamide + 5,6,7,8-Tetrahydrofolate in the cytosol. Phosphoribosylaminoimidazolecarboxamide formyltransferase (EC 2.1.2.3), encoded by WP_055471310.1.
- H2O + IMP ⇌ 5-Formamido-1-(5-phospho-D-ribosyl)imidazole-4-carboxamide in the cytosol. IMP cyclohydrolase (EC 3.5.4.10), encoded by WP_055471310.1.
- 10-Formyltetrahydrofolate + N1-(5-Phospho-D-ribosyl)glycinamide ⇌ N2-Formyl-N1-(5-phospho-D-ribosyl)glycinamide + H+ + 5,6,7,8-Tetrahydrofolate in the cytosol. Phosphoribosylglycinamide formyltransferase (EC 2.1.2.2), encoded by WP_055471311.1 or WP_055472296.1.
- ATP + N2-Formyl-N1-(5-phospho-D-ribosyl)glycinamide + L-Glutamine + H2O → ADP + 2-(Formamido)-N1-(5-phospho-D-ribosyl)acetamidine + L-Glutamate + H+ + Phosphate in the cytosol. Phosphoribosylformylglycinamidine synthase (EC 6.3.5.3), encoded by WP_055473369.1 and WP_055473374.1.
- ATP + 2-(Formamido)-N1-(5-phospho-D-ribosyl)acetamidine → ADP + 5-amino-1-(5-phospho-D-ribosyl)imidazole + 2 H+ + Phosphate in the cytosol. Phosphoribosylaminoimidazole synthase (EC 6.3.3.1), encoded by WP_055473366.1.
- L-Aspartate + Carbamoyl phosphate → N-Carbamoyl-L-aspartate + H+ + Phosphate in the cytosol. Aspartate carbamoyltransferase (EC 2.1.3.2), encoded by WP_055470433.1.
- (S)-Dihydroorotate + H2O ⇌ N-Carbamoyl-L-aspartate + H+ in the cytosol. Dihydroorotase (EC 3.5.2.3), encoded by WP_055470434.1 or WP_055473028.1.
- ATP + L-Glutamine + H2O + UTP → ADP + CTP + L-Glutamate + 2 H+ + Phosphate in the cytosol. CTP synthase (glutamine) (EC 6.3.4.2), encoded by WP_055472721.1.
- (S)-Dihydroorotate + Ubiquinone-8 → Orotate + Ubiquinol-8 in the cytosol. Dihydoorotic acid dehydrogenase (quinone8), encoded by WP_055470438.1.
- Orotidine 5'-phosphate + Diphosphate ⇌ Orotate + 5-Phospho-alpha-D-ribose 1-diphosphate in the cytosol. Orotate phosphoribosyltransferase (EC 2.4.2.10), encoded by WP_055473094.1.
- L-Glutamine + H2O + 5-Phospho-alpha-D-ribose 1-diphosphate → L-Glutamate + Diphosphate + 5-Phospho-beta-D-ribosylamine in the cytosol. Glutamine phosphoribosyldiphosphate amidotransferase (EC 2.4.2.14), encoded by WP_055472715.1 or WP_055473367.1.
- ATP + Glycine + 5-Phospho-beta-D-ribosylamine ⇌ ADP + N1-(5-Phospho-D-ribosyl)glycinamide + H+ + Phosphate in the cytosol. Phosphoribosylglycinamide synthase (EC 6.3.4.13), encoded by WP_055472758.1.
- (S)-Dihydroorotate + Menaquinone 8 → Menaquinol 8 + Orotate in the cytosol. Dihydroorotic acid (menaquinone-8), encoded by WP_055470438.1.
- H2O + IMP + Nicotinamide adenine dinucleotide → H+ + Nicotinamide adenine dinucleotide - reduced + Xanthosine 5'-phosphate in the cytosol. IMP dehydrogenase (EC 1.1.1.205), encoded by WP_055470865.1 or WP_055473048.1 or WP_055473270.1.
- ATP + L-Glutamine + H2O + Xanthosine 5'-phosphate → AMP + L-Glutamate + GMP + 2 H+ + Diphosphate in the cytosol. GMP synthase (EC 6.3.5.2), encoded by WP_055473936.1.
- H+ + Orotidine 5'-phosphate → CO2 + UMP in the cytosol. Orotidine-5'-phosphate decarboxylase (EC 4.1.1.23), encoded by WP_055470439.1.
- 5-amino-1-(5-phospho-D-ribosyl)imidazole-4-carboxylate + L-Aspartate + ATP → (S)-2-[5-Amino-1-(5-phospho-D-ribosyl)imidazole-4-carboxamido]succinate + ADP + H+ + Phosphate in the cytosol. Phosphoribosylaminoimidazolesuccinocarboxamide synthase (EC 6.3.2.6), encoded by WP_055471386.1.

Genes: WP_055474039.1, WP_055470322.1, WP_055471310.1, WP_055470433.1, WP_055472721.1, WP_055470438.1, WP_055470434.1, WP_055473028.1, WP_055471311.1, WP_055472296.1, WP_055472715.1, WP_055473367.1, WP_055473936.1, WP_055470865.1, WP_055473048.1, WP_055473270.1, WP_055470439.1, WP_055473094.1, WP_055472758.1, WP_055473366.1, WP_055471386.1, WP_055473369.1, WP_055473374.1